A KEGG organism pathway
Organism: Haliotis asinina (tropical abalone) (Eukaryotes > Animals > other Protostomes > Mollusks)
Projected from a reference pathway through KEGG orthologs, so not all of it need apply to this organism.
Only part of this genome's gene assignments is listed here.

Reaction sequence 1 (genes listed for only part of it)
1. L-Aspartate => Iminoaspartate. L-Aspartate + NAD+ <=> Iminoaspartate + NADH + H+ (R07410, EC 1.4.1.21). Catalysed by aspartate dehydrogenase: 137256933. Alternatively: L-Aspartate + NADP+ <=> Iminoaspartate + NADPH + H+ (R07407, EC 1.4.1.21). Catalysed by aspartate dehydrogenase: 137256933.
2. Iminoaspartate => Quinolinate. Reaction R04292.
3. Quinolinate => Nicotinate D-ribonucleotide. Nicotinate D-ribonucleotide + Diphosphate + CO2 <=> Quinolinate + 5-Phospho-alpha-D-ribose 1-diphosphate (R03348, EC 2.4.2.19). Catalysed by nicotinate-nucleotide pyrophosphorylase (carboxylating): 137296519.
4. Nicotinate D-ribonucleotide <=> Deamino-NAD+. ATP + Nicotinate D-ribonucleotide <=> Diphosphate + Deamino-NAD+ (R03005, EC 2.7.7.1, 2.7.7.18). Catalysed by nicotinamide mononucleotide adenylyltransferase: 137264816.
5. Deamino-NAD+ => NAD+. ATP + Deamino-NAD+ + L-Glutamine + H2O <=> AMP + Diphosphate + NAD+ + L-Glutamate (R00257, EC 6.3.5.1). Catalysed by NAD+ synthase (glutamine-hydrolysing): 137288275.

Further reactions
Nicotinate D-ribonucleotide <=> Nicotinate. Nicotinate D-ribonucleotide + Diphosphate + ADP + Orthophosphate <=> Nicotinate + 5-Phospho-alpha-D-ribose 1-diphosphate + ATP + H2O + H+ (R01724, EC 6.3.4.21). Catalysed by nicotinate phosphoribosyltransferase: 137278176.
Nicotinate D-ribonucleotide => Nicotinate D-ribonucleoside. Nicotinate D-ribonucleotide + H2O <=> Nicotinate D-ribonucleoside + Orthophosphate (R03346, EC 3.1.3.5). Catalysed by 5'-nucleotidase: 137259060; 5'-nucleotidase: 137286578, 137288090.
Nicotinate D-ribonucleoside <=> Nicotinate. Nicotinate D-ribonucleoside + Orthophosphate <=> Nicotinate + alpha-D-Ribose 1-phosphate + H+ (R02295, EC 2.4.2.1). Catalysed by purine-nucleoside phosphorylase: 137294025.
Nicotinate D-ribonucleoside => Nicotinate D-ribonucleotide. Nicotinate D-ribonucleotide + ADP <=> Nicotinate D-ribonucleoside + ATP (R03347, EC 2.7.1.173). Catalysed by nicotinamide/nicotinate riboside kinase: 137278316.
Deamino-NAD+ => Nicotinate D-ribonucleotide. Deamino-NAD+ + H2O <=> AMP + Nicotinate D-ribonucleotide (R03004, EC 3.6.1.22). Catalysed by NAD+ diphosphatase: 137278174.
NAD+ => Nicotinamide. NAD+ + H2O <=> Nicotinamide + ADP-ribose (R00102, EC 3.2.2.6). Catalysed by ADP-ribosyl cyclase 2: 137282681.
NAD+ => Nicotinamide D-ribonucleotide. NAD+ + H2O <=> AMP + Nicotinamide D-ribonucleotide (R00103, EC 3.6.1.22). Catalysed by NAD+ diphosphatase: 137278174.
Nicotinamide D-ribonucleotide <=> NAD+. ATP + Nicotinamide D-ribonucleotide <=> Diphosphate + NAD+ (R00137, EC 2.7.7.1, 2.7.7.18). Catalysed by nicotinamide mononucleotide adenylyltransferase: 137264816.
NADP+ => Nicotinamide. NADP+ + Nicotinate <=> Nicotinamide + Nicotinic acid adenine dinucleotide phosphate (R00119, EC 2.4.99.20). Catalysed by ADP-ribosyl cyclase 2: 137282681.
NAD+ => Nicotinamide. NAD+ + Histone N6-acetyl-L-lysine + H2O <=> Nicotinamide + Histone-L-lysine + O-Acetyl-ADP-ribose + H+ (R10633, EC 2.3.1.286). Catalysed by NAD-dependent protein deacetylase sirtuin 1: 137284093; NAD-dependent protein deacetylase sirtuin 2: 137293952; NAD-dependent protein deacetylase/lipoamidase sirtuin 4: 137257131; NAD-dependent protein deacetylase sirtuin 5: 137257748; NAD-dependent protein deacetylase sirtuin 7: 137285110.
NAD+ => Nicotinamide. NAD+ + Protein N6-acetyl-L-lysine + H2O <=> Nicotinamide + Protein lysine + O-Acetyl-ADP-ribose + H+ (R10634, EC 2.3.1.286). Catalysed by NAD-dependent protein deacetylase sirtuin 1: 137284093; NAD-dependent protein deacetylase sirtuin 2: 137293952; NAD-dependent protein deacetylase/lipoamidase sirtuin 4: 137257131; NAD-dependent protein deacetylase sirtuin 5: 137257748; NAD-dependent protein deacetylase sirtuin 7: 137285110.
NAD+ <=> NADP+. NADPH + NAD+ + H+ <=> NADP+ + NADH + H+ (R13176, EC 7.1.1.1). Catalysed by proton-translocating NAD(P)+ transhydrogenase: 137277683.
Nicotinamide D-ribonucleotide <=> Nicotinamide. Nicotinamide D-ribonucleotide + Diphosphate <=> Nicotinamide + 5-Phospho-alpha-D-ribose 1-diphosphate (R01271, EC 2.4.2.12). Catalysed by nicotinamide phosphoribosyltransferase: 137295953.
Nicotinamide D-ribonucleotide => Nicotinamide-beta-riboside. Nicotinamide D-ribonucleotide + H2O <=> Nicotinamide-beta-riboside + Orthophosphate (R02323, EC 3.1.3.5). Catalysed by 5'-nucleotidase: 137259060; 5'-nucleotidase: 137286578, 137288090.
Nicotinamide-beta-riboside <=> Nicotinamide. Nicotinamide-beta-riboside + Orthophosphate <=> Nicotinamide + alpha-D-Ribose 1-phosphate (R02294, EC 2.4.2.1). Catalysed by purine-nucleoside phosphorylase: 137294025.
Nicotinamide-beta-riboside => Nicotinamide D-ribonucleotide. ATP + Nicotinamide-beta-riboside <=> ADP + Nicotinamide D-ribonucleotide (R02324, EC 2.7.1.22). Catalysed by nicotinamide/nicotinate riboside kinase: 137278316.

Name of this pathway: Nicotinate and nicotinamide metabolism - Haliotis asinina (tropical abalone)
KEGG pathway hasi00760
Class: Metabolism > Metabolism of cofactors and vitamins

Modules complete in this genome
NAD biosynthesis, tryptophan => quinolinate => NAD (M00912)
